One subsystem of 2341080.3 (emmamglass/ProbioticsAndWomensHealth), a genome-scale metabolic model of Mycobacterium pseudokansasii: 3 reactions and 2 genes.
The model file names no subsystems; reactions are grouped by the subsystem or pathway that their identifiers have in BiGG, VMH, KEGG or MetaCyc, so a group may be only a fragment of its pathway.
Gene identifiers with a prefix, such as sdv:BN159_2506, appear to be sequence matches in KEGG and can belong to other species.

1. rxn04527
   (S)-DNPA + 2 H+ ⇌ 5-Deoxodihydrokalafungin  (cytosol)
   Genes: sdv:BN159_2506

2. aclacinomycin N:oxygen oxidoreductase, EC 1.1.3.-, 1.1.3.45
   (1R,2R,4S)-2-ethyl-2,7-dihydroxy-1-(methoxycarbonyl)-6,11-dioxo-4-{[2,3,6-trideoxy-4-O-{2,6-dideoxy-4-O-[(2S,5S,6S)-5-hydroxy-6-methyltetrahydro-2H-pyran-2-yl]-alpha-L-lyxo-hexopyranosyl}-3-(dimethylammonio)-alpha-L-lyxo-hexopyranosyl]oxy}-1,2,3,4,6,11-hexahydrotetracen-5-olate + O2 → (1R,2R,4S)-2-ethyl-2,7-dihydroxy-1-(methoxycarbonyl)-6,11-dioxo-4-{[2,3,6-trideoxy-4-O-{2,6-dideoxy-4-O-[(2R,6S)-6-methyl-5-oxotetrahydro-2H-pyran-2-yl]-alpha-L-lyxo-hexopyranosyl}-3-(dimethylammonio)-alpha-L-lyxo-hexopyranosyl]oxy}-1,2,3,4,6,11-hexahydrotetracen-5-olate + H2O2  (cytosol)
   Genes: ag:ABI15166

3. aclacinomycin A:oxygen oxidoreductase, EC 1.3.3.-, 1.3.3.14
   O2 + (1R,2R,4S)-2-ethyl-2,7-dihydroxy-1-(methoxycarbonyl)-6,11-dioxo-4-{[2,3,6-trideoxy-4-O-{2,6-dideoxy-4-O-[(2R,6S)-6-methyl-5-oxotetrahydro-2H-pyran-2-yl]-alpha-L-lyxo-hexopyranosyl}-3-(dimethylammonio)-alpha-L-lyxo-hexopyranosyl]oxy}-1,2,3,4,6,11-hexahydrotetracen-5-olate → (1R,2R,4S)-2-ethyl-2,7-dihydroxy-1-(methoxycarbonyl)-6,11-dioxo-4-{[2,3,6-trideoxy-4-O-{2,6-dideoxy-4-O-[(2R,6S)-6-methyl-5-oxo-5,6-dihydro-2H-pyran-2-yl]-alpha-L-lyxo-hexopyranosyl}-3-(dimethylazaniumyl)-alpha-L-lyxo-hexopyranosyl]oxy}-1,2,3,4,6,11-hexahydrotetracen-5-olate + H2O2  (cytosol)
   Genes: ag:ABI15166

Subsystem: Biosynthesis of type II polyketide products